Target: Ttr
Organism: Mus musculus (translated from human by orthology)
Identifier: P07309
Protein name: Transthyretin

Regulation collected from pathway and interaction resources:
1. Ddr1 (Epithelial discoidin domain-containing receptor 1) acts on Ttr [HPRD, PhosphoPoint, SPIKE; PMID 16169070]
2. Hnf4a (Hepatocyte nuclear factor 4-alpha) activates Ttr [SPIKE, Wang; PMID 11544200]
3. Mark3 (MAP/microtubule affinity-regulating kinase 3) acts on Ttr [HPRD, PhosphoPoint, SPIKE; PMID 16169070]
4. Signalling regulators without a cited paper, each activates Ttr: Cebpa, Cebpb, Cebpd, Foxa1, Foxa3 [Wang]
5. Signalling regulators without a cited paper, each acts on Ttr: Trim24 [PhosphoPoint]
6. Foxa1 (Hepatocyte nuclear factor 3-alpha) induces transcription of Ttr [DoRothEA-A, ENCODE-distal, ENCODE-proximal, ExTRI, NTNU.Curated, PAZAR, TFe, DoRothEA confidence A; PMID 11544200, 7862129, 8029022, 8931989, 9512550]
7. Foxm1 induces transcription of Ttr [ExTRI, NTNU.Curated; PMID 20735474, 2786140, 7862129, 7925656, 8029022]
8. Foxa2 (Hepatocyte nuclear factor 3-beta) induces transcription of Ttr [ARACNe-GTEx, ENCODE-distal, ENCODE-proximal, ExTRI, NTNU.Curated, TFe, DoRothEA confidence A; PMID 20735474, 7925656, 8931989, 9512550]
9. Onecut1 (Hepatocyte nuclear factor 6) induces transcription of Ttr [ExTRI, NTNU.Curated; PMID 17223534, 20735474, 8887657]
10. Hnf4a (Hepatocyte nuclear factor 4-alpha) induces transcription of Ttr [ARACNe-GTEx, ExTRI, NTNU.Curated, PAZAR, DoRothEA confidence D; PMID 20735474, 8931989]
11. Hsf1 (Heat shock factor protein 1) induces transcription of Ttr [ExTRI, NTNU.Curated; PMID 24849358]
12. Jun (Transcription factor Jun) induces transcription of Ttr [ENCODE-distal, ExTRI, NTNU.Curated; PMID 7862129]
13. Binding partners, no direction known: Ager [HPRD, Lit-BM-17, SPIKE; PMID 16716307]; App [DIP, HINT, IntAct; PMID 8915609, 18272491, 30213975]; Atf4 [HPRD, IntAct, SPIKE; PMID 16189514, 29892012, 31515488]; Chd3 [HPRD, Lit-BM-17, SPIKE; PMID 16169070, 21900206]; Eef1a1 [HPRD, SPIKE; PMID 16169070]; Elp1 [HPRD, InnateDB, Lit-BM-17, SPIKE; PMID 16169070, 21900206]; Fez1 [HPRD, Lit-BM-17, SPIKE; PMID 16169070, 21900206]; Get4 [HPRD, SPIKE; PMID 16169070]; Hnrnph3 [HPRD, SPIKE; PMID 16169070]; Hspg2 [HPRD, SPIKE; PMID 9307034, 16713569]; Phyhip [HPRD, SPIKE; PMID 16169070]; Rbp4 [BioGRID, HINT, HPRD, IntAct; PMID 574085, 10052934, 11853533, 12593674, 19021760, 29997244, 8089102, 21777382]; Setdb1 [HPRD, Lit-BM-17, SPIKE; PMID 16169070, 21900206]; St3gal3 [HPRD, SPIKE; PMID 16169070]; Ttr [BioGRID, DIP, HINT, HPRD, IntAct, Lit-BM-17; PMID 11243784, 19664600, 22120741, 25478940, 21422279, 23850452, 10052934, 10742177, 10957627, 10986125, 11106758, 11418763, 11560492, 12403615, 12820260, 14583036, 14711308, 15210129, 15299606, 15299640, 15469931, 15610856, 15689188, 15735344, 15769474, 15826192, 15981995, 16185074, 16204882, 1631168, 16627944, 17175208, 17196219, 1730601, 17671371, 18095641, 18155178, 18662699, 18811132, 19021760, 19125186, 19191553, 19602727, 19621084, 19950966, 19954984, 20043671, 20081815, 20211733, 20565072, 20659897, 20937391, 21059958, 21740906, 21865539, 22091638, 22248451, 22645360, 22842046, 22973437, 23350654, 23513222, 23716704, 23792159, 23989101, 24105107, 24180271, 24422526, 24474780, 25224922, 25314129, 25485123, 26020516, 26051248, 26214366, 26235916, 26249340, 26310724, 26459562, 26468275, 26639444, 26796656, 26902880, 27050125, 27050398, 27067161, 27093678, 27311939, 27402536, 27668830, 28338000, 28478513, 28563699, 28625364, 28920684, 30213975, 30226982, 30688456, 30804345, 31473362, 31676763, 32324953, 32791384, 32828431, 32852783, 32998442, 33653951, 34225167, 34343569, 34547896, 34555615, 34880242, 36098398, 36302762, 36306808, 36472374, 36780206, 36851846, 37276329, 37311373, 37522420, 37837673, 37910439, 37993462, 38134439, 38203650, 38233397, 38273457, 38670538, 671542, 7754382, 8428915, 8454595, 8536704, 9733771, 9789022, 9818054, 19861125, 21777382]; Vim [HPRD, Lit-BM-17, SPIKE; PMID 16169070, 21900206]